Vancomycin resistance - Yoonia rhodophyticola
KEGG pathway yrh01502
Organism: Yoonia rhodophyticola (Prokaryotes > Bacteria > Alphaproteobacteria > Yoonia)
Derived from the reference map by orthology, which does not show that the pathway is active here.
Only part of this genome's gene assignments is listed here.
Class: Human Diseases > Drug resistance: antimicrobial

Genes:
- mraY (AABB31_18140): phospho-N-acetylmuramoyl-pentapeptide-transferase [K01000; EC 2.7.8.13]
- alr (AABB31_17190): alanine racemase [K01775; EC 5.1.1.1]
- murF (AABB31_18145): UDP-N-acetylmuramoyl-tripeptide--D-alanyl-D-alanine ligase [K01929; EC 6.3.2.10]
